One subsystem of EMBL GEMs Arenibacter nanhaiticus CGMCC 1 8863, a genome-scale metabolic model of Arenibacter nanhaiticus CGMCC 1 8863: 4 reactions and 4 genes.
The model file names no subsystems; reactions are grouped by the subsystem or pathway that their identifiers have in BiGG, VMH, KEGG or MetaCyc, so a group may be only a fragment of its pathway.

1. Adenylate kinase (Inorganic triphosphate), EC 2.7.4.3
   AMP + Inorganic triphosphate <-> ADP + Diphosphate  (cytosol)
   Genes: WP_072763973.1

2. CMP deaminase, EC 3.5.4.12
   CMP + H+ + H2O -> Ammonium + UMP  (cytosol)
   Genes: WP_072765993.1

3. CTP synthase  NH3, EC 6.3.4.2
   ATP + Ammonium + UTP -> ADP + CTP + 2 H+ + Phosphate  (cytosol)
   Genes: WP_072762931.1

4. 5-Methylcytosine aminohydrolase, EC 3.5.4.1
   H+ + H2O + 5-Methylcytosine <-> Ammonium + Thymine  (cytosol)
   Genes: WP_072762787.1

Subsystem: Nucleotide Metabolism